Adenosylcobalamin biosynthesis in Moraxella pluranimalium

Class: Cofactor biosynthesis. Proteins placed by automatic annotation (unreviewed entries).

Sub-pathway: adenosylcobalamin from cob(II)yrinate a,c-diamide
Step 2 of 7: corrinoid adenosyltransferase (EC 2.5.1.17). Genes: B0680_03460 (A0A1T0CR72)
  2 cob(II)alamin + reduced [electron-transfer flavoprotein] + 2 ATP = 2 adenosylcob(III)alamin + 2 triphosphate + oxidized [electron-transfer flavoprotein] + 3 H(+) [RHEA:28671]
  2 cob(II)yrinate a,c diamide + reduced [electron-transfer flavoprotein] + 2 ATP = 2 adenosylcob(III)yrinate a,c-diamide + 2 triphosphate + oxidized [electron-transfer flavoprotein] + 3 H(+) [RHEA:11528]
Step 5 of 7: adenosylcobinamide-phosphate guanylyltransferase (EC 2.7.7.62); adenosylcobinamide kinase (EC 2.7.1.156). Genes: B0680_09395 (A0A1T0CJM3)
  adenosylcob(III)inamide phosphate + GTP + H(+) = adenosylcob(III)inamide-GDP + diphosphate [RHEA:22712]
  adenosylcob(III)inamide + GTP = adenosylcob(III)inamide phosphate + GDP + H(+) [RHEA:15765]
  adenosylcob(III)inamide + ATP = adenosylcob(III)inamide phosphate + ADP + H(+) [RHEA:15769]
Step 7 of 7: adenosylcobinamide-GDP ribazoletransferase (EC 2.7.8.26). Genes: cobS (B0680_09410, A0A1T0CJN3)
  alpha-ribazole + adenosylcob(III)inamide-GDP = adenosylcob(III)alamin + GMP + H(+) [RHEA:16049]
  alpha-ribazole 5'-phosphate + adenosylcob(III)inamide-GDP = adenosylcob(III)alamin 5'-phosphate + GMP + H(+) [RHEA:23560]
